Organism: Aptenodytes patagonicus. Proteins placed by automatic annotation (unreviewed entries).

Member: 3-hydroxyacyl-[acyl-carrier-protein] dehydratase (EC 4.2.1.59); 3-oxoacyl-[acyl-carrier-protein] reductase (EC 1.1.1.100); beta-ketoacyl-[acyl-carrier-protein] synthase I (EC 2.3.1.41); [acyl-carrier-protein] S-malonyltransferase (EC 2.3.1.39); enoyl-[acyl-carrier-protein] reductase (NADPH, Re-specific) (EC 1.3.1.39); enoyl-[acyl-carrier-protein] reductase (EC 1.3.1.104); oleoyl-[acyl-carrier-protein] hydrolase (EC 3.1.2.14); [acyl-carrier-protein] S-acetyltransferase (EC 2.3.1.38). Genes: FASN (FQA23_0011817, A0A8J4LLV4)
  a (3R)-hydroxyacyl-[ACP] = a (2E)-enoyl-[ACP] + H2O [RHEA:13097]
  (3R)-hydroxydecanoyl-[ACP] = (2E)-decenoyl-[ACP] + H2O [RHEA:41860]
  a (3R)-hydroxyacyl-[ACP] + NADP(+) = a 3-oxoacyl-[ACP] + NADPH + H(+) [RHEA:17397]
  a fatty acyl-[ACP] + malonyl-[ACP] + H(+) = a 3-oxoacyl-[ACP] + holo-[ACP] + CO2 [RHEA:22836]
  holo-[ACP] + malonyl-CoA = malonyl-[ACP] + CoA [RHEA:41792]
  dodecanoyl-[ACP] + malonyl-[ACP] + H(+) = 3-oxotetradecanoyl-[ACP] + holo-[ACP] + CO2 [RHEA:41884]
  octanoyl-[ACP] + malonyl-[ACP] + H(+) = 3-oxodecanoyl-[ACP] + holo-[ACP] + CO2 [RHEA:41852]
  decanoyl-[ACP] + malonyl-[ACP] + H(+) = 3-oxododecanoyl-[ACP] + holo-[ACP] + CO2 [RHEA:41868]
  hexanoyl-[ACP] + malonyl-[ACP] + H(+) = 3-oxooctanoyl-[ACP] + holo-[ACP] + CO2 [RHEA:41836]
  tetradecanoyl-[ACP] + malonyl-[ACP] + H(+) = 3-oxohexadecanoyl-[ACP] + holo-[ACP] + CO2 [RHEA:41900]
  butanoyl-[ACP] + malonyl-[ACP] + H(+) = 3-oxohexanoyl-[ACP] + holo-[ACP] + CO2 [RHEA:41820]
  a 2,3-saturated acyl-[ACP] + NADP(+) = a (2E)-enoyl-[ACP] + NADPH + H(+) [RHEA:22564]
  (3R)-hydroxyhexadecanoyl-[ACP] = (2E)-hexadecenoyl-[ACP] + H2O [RHEA:41908]
  (3R)-hydroxyoctanoyl-[ACP] = (2E)-octenoyl-[ACP] + H2O [RHEA:41844]
  (3R)-hydroxydodecanoyl-[ACP] = (2E)-dodecenoyl-[ACP] + H2O [RHEA:41876]
  3-oxohexadecanoyl-[ACP] + NADPH + H(+) = (3R)-hydroxyhexadecanoyl-[ACP] + NADP(+) [RHEA:41904]
  (2E)-butenoyl-[ACP] + NADPH + H(+) = butanoyl-[ACP] + NADP(+) [RHEA:41812]
  3-oxohexanoyl-[ACP] + NADPH + H(+) = (3R)-hydroxyhexanoyl-[ACP] + NADP(+) [RHEA:41824]
  hexadecanoyl-[ACP] + malonyl-[ACP] + H(+) = 3-oxooctadecanoyl-[ACP] + holo-[ACP] + CO2 [RHEA:41916]
  (3R)-hydroxybutanoyl-[ACP] = (2E)-butenoyl-[ACP] + H2O [RHEA:41808]
  3-oxobutanoyl-[ACP] + NADPH + H(+) = (3R)-hydroxybutanoyl-[ACP] + NADP(+) [RHEA:41804]
  (3R)-hydroxytetradecanoyl-[ACP] = (2E)-tetradecenoyl-[ACP] + H2O [RHEA:41892]
  3-oxooctanoyl-[ACP] + NADPH + H(+) = (3R)-hydroxyoctanoyl-[ACP] + NADP(+) [RHEA:41840]
  (3R)-hydroxyhexanoyl-[ACP] = (2E)-hexenoyl-[ACP] + H2O [RHEA:41828]
  3-oxodecanoyl-[ACP] + NADPH + H(+) = (3R)-hydroxydecanoyl-[ACP] + NADP(+) [RHEA:41856]
  (2E)-octadecenoyl-[ACP] + NADPH + H(+) = octadecanoyl-[ACP] + NADP(+) [RHEA:41928]
  (2E)-decenoyl-[ACP] + NADPH + H(+) = decanoyl-[ACP] + NADP(+) [RHEA:41864]
  (2E)-dodecenoyl-[ACP] + NADPH + H(+) = dodecanoyl-[ACP] + NADP(+) [RHEA:41880]
  (2E)-tetradecenoyl-[ACP] + NADPH + H(+) = tetradecanoyl-[ACP] + NADP(+) [RHEA:41896]
  acetyl-[ACP] + malonyl-[ACP] + H(+) = 3-oxobutanoyl-[ACP] + holo-[ACP] + CO2 [RHEA:41800]
  3-oxotetradecanoyl-[ACP] + NADPH + H(+) = (3R)-hydroxytetradecanoyl-[ACP] + NADP(+) [RHEA:41888]
  (2E)-octenoyl-[ACP] + NADPH + H(+) = octanoyl-[ACP] + NADP(+) [RHEA:41848]
  (3R)-hydroxyoctadecanoyl-[ACP] = (2E)-octadecenoyl-[ACP] + H2O [RHEA:41924]
  tetradecanoyl-[ACP] + H2O = tetradecanoate + holo-[ACP] + H(+) [RHEA:30123]
  (2E)-hexenoyl-[ACP] + NADPH + H(+) = hexanoyl-[ACP] + NADP(+) [RHEA:41832]
  (2E)-hexadecenoyl-[ACP] + NADPH + H(+) = hexadecanoyl-[ACP] + NADP(+) [RHEA:41912]
  holo-[ACP] + acetyl-CoA = acetyl-[ACP] + CoA [RHEA:41788]
  hexadecanoyl-[ACP] + H2O = hexadecanoate + holo-[ACP] + H(+) [RHEA:41932]
  3-oxooctadecanoyl-[ACP] + NADPH + H(+) = (3R)-hydroxyoctadecanoyl-[ACP] + NADP(+) [RHEA:41920]
  3-oxododecanoyl-[ACP] + NADPH + H(+) = (3R)-hydroxydodecanoyl-[ACP] + NADP(+) [RHEA:41872]
Member: [acyl-carrier-protein] S-malonyltransferase (EC 2.3.1.39). Genes: patK (FQA23_0000538, A0A8J4KXY7)
  holo-[ACP] + malonyl-CoA = malonyl-[ACP] + CoA [RHEA:41792]
Member: very-long-chain (3R)-3-hydroxyacyl-CoA dehydratase (EC 4.2.1.134). Genes: HACD2 (FQA23_0009200, A0A8J4L8D2), HACD1 (FQA23_0000371, A0A8J4LKL9), HACD3 (FQA23_0012537, A0A8J4UM49), HACD4 (FQA23_0003907, A0A8J4UTN2)
  a very-long-chain (3R)-3-hydroxyacyl-CoA = a very-long-chain (2E)-enoyl-CoA + H2O [RHEA:45812]
  (3R)-hydroxyhexadecanoyl-CoA = (2E)-hexadecenoyl-CoA + H2O [RHEA:39159]

Pathway: fatty acid biosynthesis (lipid metabolism) in Aptenodytes patagonicus.
